Organism: Thermomonas aquatica. Proteins placed by automatic annotation (unreviewed entries).

Sub-pathway: L-cysteine from L-serine
Step 1 of 2. Genes: FHQ07_01675 (A0A5B7ZNN0)
  succinyl-CoA + L-serine = O-succinyl-L-serine + CoA [RHEA:52820]
Step 2 of 2: cysteine synthase (EC 2.5.1.47). Genes: cysK (FHQ07_11890, A0A5B7ZSG2)
  O-acetyl-L-serine + hydrogen sulfide = L-cysteine + acetate [RHEA:14829]

Pathway: L-cysteine biosynthesis (amino-acid biosynthesis) in Thermomonas aquatica.
